Pentose phosphate pathway in Cyclobacterium qasimii

Class: Carbohydrate degradation. Proteins placed by automatic annotation (unreviewed entries).

Sub-pathway: D-glyceraldehyde 3-phosphate and beta-D-fructose 6-phosphate from D-ribose 5-phosphate and D-xylulose 5-phosphate (non-oxidative stage)
Step 2 of 3: transaldolase (EC 2.2.1.2). Genes: tal (CQA01_33740, A0A512CFJ2)
  D-sedoheptulose 7-phosphate + D-glyceraldehyde 3-phosphate = D-erythrose 4-phosphate + beta-D-fructose 6-phosphate [RHEA:17053]

Sub-pathway: D-ribulose 5-phosphate from D-glucose 6-phosphate (oxidative stage)
Step 3 of 3: phosphogluconate dehydrogenase (NADP(+)-dependent, decarboxylating) (EC 1.1.1.44). Genes: CQA01_05800 (A0A512C756)
  6-phospho-D-gluconate + NADP(+) = D-ribulose 5-phosphate + CO2 + NADPH [RHEA:10116]
